Organism: Oryza sativa Japonica Group
Source: MapMan bin assignment (MapMan store resource 541)

Genes assigned to this bin (1):
- LOC4328083 (DNA-directed RNA polymerase II subunit 4)

MapMan bin: RNA biosynthesis > DNA-dependent RNA polymerase complexes > RNA polymerase II complex > subunit NRPB4
Identifier: 15.1.2.4
Parent bin: RNA biosynthesis > DNA-dependent RNA polymerase complexes > RNA polymerase II complex
